# Cytoskeleton organisation > microfilament network > actin polymerisation > Arp2/3 actin polymerization initiation complex > component Arp2

Organism: Erigeron canadensis
Source: MapMan bin assignment (PLAZA 5.0)

Genes assigned to this bin (1):
- ECA238G2010

Identifier: 20.2.2.1.1
Parent bin: Cytoskeleton organisation > microfilament network > actin polymerisation > Arp2/3 actin polymerization initiation complex
